Cell cycle organisation > DNA replication > maturation > ribonuclease H2 complex > subunit C
Acer truncatum, MapMan bin assignment (PLAZA 5.0)

Identifier: 13.2.4.1.3
Parent bin: Cell cycle organisation > DNA replication > maturation > ribonuclease H2 complex

Genes assigned to this bin (1):
- Atru.chr12.2220
